Pathway: Cysteine and methionine metabolism - Treponema parvum
KEGG pathway tpav00270
Organism: Treponema parvum (Prokaryotes > Bacteria > Spirochaetota > Treponema)
The steps and any description are KEGG's general ones. This genome's genes are matched to them by orthology.
Class: Metabolism > Amino acid metabolism

Cysteine and methionine are sulfur-containing amino acids. Cysteine is synthesized from serine through different pathways in different organism groups. In bacteria and plants, cysteine is converted from serine (via acetylserine) by transfer of hydrogen sulfide. In animals, methionine-derived homocysteine is used as sulfur source and its condensation product with serine (cystathionine) is converted to cysteine. Cysteine is metabolized to pyruvate in multiple routes. Methionine is an essential amino acid, which animals cannot synthesize. In bacteria and plants, methionine is synthesized from aspartate. S-Adenosylmethionine (SAM), synthesized from methionine and ATP, is a methyl group donor in many important transfer reactions including DNA methylation for regulation of gene expression. SAM may also be used to regenerate methionine in the methionine salvage pathway.

Cysteine biosynthesis, serine => cysteine (module M00021, complete in this genome)
(1) L-Serine <=> O-Acetyl-L-serine. L-Serine + Acetyl-CoA <=> O-Acetyl-L-serine + CoA (R00586, EC 2.3.1.30). Catalysed by serine O-acetyltransferase: HRQ91_01470.
(2) O-Acetyl-L-serine + Hydrogen sulfide => L-Cysteine. O-Acetyl-L-serine + Hydrogen sulfide <=> L-Cysteine + Acetate (R00897, EC 2.5.1.47). Catalysed by cysteine synthase: cysK (HRQ91_06990).

Methionine biosynthesis, aspartate => homoserine => methionine (module M00017, partly present)
(1) L-Aspartate => 4-Phospho-L-aspartate. ATP + L-Aspartate <=> ADP + 4-Phospho-L-aspartate (R00480, EC 2.7.2.4). Catalysed by aspartate kinase: HRQ91_05785; bifunctional aspartokinase / homoserine dehydrogenase 1: thrA (HRQ91_07090).
(2) 4-Phospho-L-aspartate => L-Aspartate 4-semialdehyde. L-Aspartate 4-semialdehyde + Orthophosphate + NADP+ <=> 4-Phospho-L-aspartate + NADPH + H+ (R02291, EC 1.2.1.11). Catalysed by aspartate-semialdehyde dehydrogenase: asd (HRQ91_08760).
(3) L-Aspartate 4-semialdehyde <=> L-Homoserine. L-Homoserine + NAD+ <=> L-Aspartate 4-semialdehyde + NADH + H+ (R01773, EC 1.1.1.3). Catalysed by bifunctional aspartokinase / homoserine dehydrogenase 1: thrA. Alternatively: L-Homoserine + NADP+ <=> L-Aspartate 4-semialdehyde + NADPH + H+ (R01775, EC 1.1.1.3). Catalysed by bifunctional aspartokinase / homoserine dehydrogenase 1: thrA.
(4) L-Homoserine <=> O-Succinyl-L-homoserine. Succinyl-CoA + L-Homoserine <=> CoA + O-Succinyl-L-homoserine (R01777, EC 2.3.1.46). Catalysed by homoserine O-succinyltransferase/O-acetyltransferase: metA (HRQ91_00930).
(5) O-Succinyl-L-homoserine => L-Cystathionine. Reaction R03260. No gene is listed for this step.
(6) From the product of step 3: L-Homoserine => O-Phospho-L-homoserine. Reaction R01771. No gene is listed for this step.
(7) O-Phospho-L-homoserine => L-Cystathionine. Reaction R13363. No gene is listed for this step.
(8) L-Cystathionine => L-Homocysteine. Reaction R01286. No gene is listed for this step.
(9) L-Homocysteine => L-Methionine. Reaction R00946 or R04405. No gene is listed for this step.

Further reactions
L-Methionine => S-Adenosyl-L-methionine. Orthophosphate + Diphosphate + S-Adenosyl-L-methionine <=> ATP + L-Methionine + H2O (R00177, EC 2.5.1.6). Catalysed by S-adenosylmethionine synthetase: metK (HRQ91_11440).
5'-Methylthioadenosine => 5-Methylthio-D-ribose. 5'-Methylthioadenosine + H2O <=> Adenine + 5-Methylthio-D-ribose (R01401, EC 3.2.2.9). Catalysed by adenosylhomocysteine nucleosidase: HRQ91_00675.
5'-Methylthioadenosine => S-Methyl-5-thio-D-ribose 1-phosphate. 5'-Methylthioadenosine + Orthophosphate <=> Adenine + S-Methyl-5-thio-D-ribose 1-phosphate (R01402, EC 2.4.2.28). Catalysed by purine-nucleoside/S-methyl-5'-thioadenosine phosphorylase / adenosine deaminase: HRQ91_07725.
S-Adenosyl-L-homocysteine => S-Ribosyl-L-homocysteine. S-Adenosyl-L-homocysteine + H2O <=> S-Ribosyl-L-homocysteine + Adenine (R00194, EC 3.2.2.9). Catalysed by adenosylhomocysteine nucleosidase: HRQ91_00675.
Methanethiol => L-Methionine. O-Acetyl-L-homoserine + Methanethiol <=> L-Methionine + Acetate (R00651, EC 2.5.1.49). Catalysed by O-acetylhomoserine (thiol)-lyase: HRQ91_01995.
L-Homoserine => O-Acetyl-L-homoserine. Acetyl-CoA + L-Homoserine <=> CoA + O-Acetyl-L-homoserine (R01776, EC 2.3.1.31). Catalysed by homoserine O-succinyltransferase/O-acetyltransferase: metA.
O-Acetyl-L-homoserine => L-Homocysteine. O-Acetyl-L-homoserine + Hydrogen sulfide <=> L-Homocysteine + Acetate (R01287, EC 2.5.1.49). Catalysed by O-acetylhomoserine (thiol)-lyase: HRQ91_01995.
O-Acetyl-L-homoserine => L-Homocysteine. O-Acetyl-L-homoserine + Thiosulfate + Thioredoxin + H+ <=> L-Homocysteine + Sulfite + Thioredoxin disulfide + Acetate (R02026). Catalysed by O-acetylhomoserine (thiol)-lyase: HRQ91_01995.
2-Oxobutanoate <=> (S)-2-Aminobutanoate. (S)-2-Aminobutanoate + 2-Oxoglutarate <=> 2-Oxobutanoate + L-Glutamate (R10991, EC 2.6.1.42). Catalysed by branched-chain amino acid aminotransferase: HRQ91_08600.
3-Sulfino-L-alanine => 3-Sulfinylpyruvate. 3-Sulfino-L-alanine + 2-Oxoglutarate <=> 3-Sulfinylpyruvate + L-Glutamate (R02619, EC 2.6.1.1). Catalysed by aspartate aminotransferase: HRQ91_06965.
Mercaptopyruvate => 3-Mercaptolactate. 3-Mercaptolactate + NAD+ <=> Mercaptopyruvate + NADH + H+ (R03104, EC 1.1.1.27). Catalysed by L-lactate dehydrogenase: HRQ91_01385.
L-Cysteine <=> Mercaptopyruvate. L-Cysteine + 2-Oxoglutarate <=> Mercaptopyruvate + Glutamate (R00896, EC 2.6.1.1). Catalysed by aspartate aminotransferase: HRQ91_06965.
L-Cysteate <=> 3-Sulfopyruvate. L-Cysteate + 2-Oxoglutarate <=> 3-Sulfopyruvate + L-Glutamate (R02433, EC 2.6.1.1). Catalysed by aspartate aminotransferase: HRQ91_06965.
O-Phospho-L-serine <=> 3-Phosphonooxypyruvate. O-Phospho-L-serine + 2-Oxoglutarate <=> 3-Phosphonooxypyruvate + L-Glutamate (R04173, EC 2.6.1.52). Catalysed by phosphoserine aminotransferase: serC (HRQ91_00385).
3-Phosphonooxypyruvate <=> 3-Phospho-D-glycerate. 3-Phospho-D-glycerate + NAD+ <=> 3-Phosphonooxypyruvate + NADH + H+ (R01513, EC 1.1.1.95). Catalysed by D-3-phosphoglycerate dehydrogenase / 2-oxoglutarate reductase: HRQ91_00390.
O-Phospho-L-serine => L-Cysteine. O-Phospho-L-serine + Hydrogen sulfide <=> L-Cysteine + Orthophosphate (R07274, EC 2.5.1.47). Catalysed by cysteine synthase: cysK.

Modules complete in this genome
Cysteine biosynthesis, serine => cysteine (M00021)
